Complex: Predicted complex PARP3-PGK1-PGK2
Organism: Homo sapiens
Complex Portal accession: CPX-15807

Components:
PGK1 (Phosphoglycerate kinase 1, UniProt P00558)
PGK2 (Phosphoglycerate kinase 2, UniProt P07205)
PARP3 (Protein mono-ADP-ribosyltransferase PARP3, UniProt Q9Y6F1)

hu.MAP: huMAP3_00825.1
Evidence: machine learning method evidence used in automatic assertion (ECO:0008004)